Peptidyl-diphthamide biosynthesis in Nadsonia fulvescens var. elongata DSM 6958

Class: Protein modification. Proteins placed by automatic annotation (unreviewed entries).

Member: 2-(3-amino-3-carboxypropyl)histidine synthase (EC 2.5.1.108). Genes: NADFUDRAFT_49656 (A0A1E3PPI6)
  L-histidyl-[translation elongation factor 2] + S-adenosyl-L-methionine = 2-[(3S)-amino-3-carboxypropyl]-L-histidyl-[translation elongation factor 2] + S-methyl-5'-thioadenosine + H(+) [RHEA:36783]
Member: diphthine methyl ester synthase (EC 2.1.1.314). Genes: NADFUDRAFT_27882 (A0A1E3PEY5)
  2-[(3S)-amino-3-carboxypropyl]-L-histidyl-[translation elongation factor 2] + 4 S-adenosyl-L-methionine = diphthine methyl ester-[translation elongation factor 2] + 4 S-adenosyl-L-homocysteine + 3 H(+) [RHEA:42652]
Member. Genes: NADFUDRAFT_57530 (A0A1E3PP01)
  [3Fe-4S](1+)-[protein] + Fe(2+)-[Dph3] = [3Fe-4S](0)-[protein] + Fe(3+)-[Dph3] [RHEA:71235]
  2 [3Fe-4S](0)-[protein] + 2 Fe(2+)-[Dph3] + NADH = 2 [4Fe-4S](1+)-[protein] + 2 [Dph3] + NAD(+) + H(+) [RHEA:71239]
Other members. Genes: NADFUDRAFT_24955 (A0A1E3PIE4), NADFUDRAFT_81076 (A0A1E3PRA7)
